Pathway: Carbon fixation in photosynthetic organisms - Pseudodesulfovibrio methanolicus
KEGG pathway pmen00710
Organism: Pseudodesulfovibrio methanolicus (Prokaryotes > Bacteria > Thermodesulfobacteriota > Pseudodesulfovibrio)
Genes are placed on KEGG's reference pathway by orthology. The organism may not use every step.
Only part of this genome's gene assignments is listed here.
Class: Metabolism > Energy metabolism

Reductive pentose phosphate cycle (Calvin cycle) (module M00165, partly present)
1) CO2 + D-Ribulose 1,5-bisphosphate => 3-Phospho-D-glycerate. Reaction R00024.
2) 3-Phospho-D-glycerate => 3-Phospho-D-glyceroyl phosphate. Reaction R01512.
3) 3-Phospho-D-glyceroyl phosphate => D-Glyceraldehyde 3-phosphate. D-Glyceraldehyde 3-phosphate + Orthophosphate + NAD+ <=> 3-Phospho-D-glyceroyl phosphate + NADH + H+ (R01061, EC 1.2.1.12). Catalysed by glyceraldehyde 3-phosphate dehydrogenase (phosphorylating): gap (V8V93_11085).
4) D-Glyceraldehyde 3-phosphate <=> Glycerone phosphate (R01015, EC 5.3.1.1). Catalysed by triosephosphate isomerase (TIM): tpiA (V8V93_12075).
5) D-Glyceraldehyde 3-phosphate + Glycerone phosphate => D-Fructose 1,6-bisphosphate. Reaction R01068.
6) D-Fructose 1,6-bisphosphate => D-Fructose 6-phosphate. D-Fructose 1,6-bisphosphate + H2O <=> D-Fructose 6-phosphate + Orthophosphate (R00762, EC 3.1.3.11). Catalysed by fructose-1,6-bisphosphatase II: glpX (V8V93_03595); fructose-1,6-bisphosphatase I: fbp (V8V93_10635).
7) D-Fructose 6-phosphate + D-Glyceraldehyde 3-phosphate <=> D-Erythrose 4-phosphate + D-Xylulose 5-phosphate (R01067, EC 2.2.1.1). Catalysed by transketolase: tkt (V8V93_03590).
8) D-Erythrose 4-phosphate + Glycerone phosphate => Sedoheptulose 1,7-bisphosphate. Reaction R01829.
9) From the product of step 7: D-Erythrose 4-phosphate + D-Fructose 6-phosphate => Sedoheptulose 7-phosphate + D-Glyceraldehyde 3-phosphate. Sedoheptulose 7-phosphate + D-Glyceraldehyde 3-phosphate <=> D-Erythrose 4-phosphate + D-Fructose 6-phosphate (R08575, EC 2.2.1.2). Catalysed by transaldolase: fsa (V8V93_00375).
10) From the product of step 8: Sedoheptulose 1,7-bisphosphate => Sedoheptulose 7-phosphate. Reaction R01845.
11) Sedoheptulose 7-phosphate + D-Glyceraldehyde 3-phosphate <=> D-Ribose 5-phosphate + D-Xylulose 5-phosphate (R01641, EC 2.2.1.1). Catalysed by transketolase: tkt.
12) D-Ribose 5-phosphate <=> D-Ribulose 5-phosphate (R01056, EC 5.3.1.6). Catalysed by ribose 5-phosphate isomerase B: rpiB (V8V93_03585).
13) From the product of step 11: D-Xylulose 5-phosphate => D-Ribulose 5-phosphate. D-Ribulose 5-phosphate <=> D-Xylulose 5-phosphate (R01529, EC 5.1.3.1). Catalysed by ribulose-phosphate 3-epimerase: rpe (V8V93_09310).
14) D-Ribulose 5-phosphate => D-Ribulose 1,5-bisphosphate. Reaction R01523.
